Folate biosynthesis - Pseudonocardia petroleophila
KEGG pathway ppel00790
Organism: Pseudonocardia petroleophila (Prokaryotes > Bacteria > Actinomycetota > Pseudonocardia)
Projected from a reference pathway through KEGG orthologs, so not all of it need apply to this organism.
Class: Metabolism > Metabolism of cofactors and vitamins

Tetrahydrofolate biosynthesis, GTP => THF (module M00126, partly present)
(1) GTP => Formamidopyrimidine nucleoside triphosphate. GTP + H2O <=> Formamidopyrimidine nucleoside triphosphate (R00428, EC 3.5.4.16). Catalysed by GTP cyclohydrolase IA: folE (H6H00_08850).
(2) Formamidopyrimidine nucleoside triphosphate => 2,5-Diaminopyrimidine nucleoside triphosphate. Formamidopyrimidine nucleoside triphosphate + H2O <=> 2,5-Diaminopyrimidine nucleoside triphosphate + Formate (R05046, EC 3.5.4.16). Catalysed by GTP cyclohydrolase IA: folE.
(3) 2,5-Diaminopyrimidine nucleoside triphosphate <=> 2,5-Diamino-6-(5'-triphosphoryl-3',4'-trihydroxy-2'-oxopentyl)-amino-4-oxopyrimidine (R05048, EC 3.5.4.16). Catalysed by GTP cyclohydrolase IA: folE.
(4) 2,5-Diamino-6-(5'-triphosphoryl-3',4'-trihydroxy-2'-oxopentyl)-amino-4-oxopyrimidine => 7,8-Dihydroneopterin 3'-triphosphate. 7,8-Dihydroneopterin 3'-triphosphate + H2O <=> 2,5-Diamino-6-(5'-triphosphoryl-3',4'-trihydroxy-2'-oxopentyl)-amino-4-oxopyrimidine (R04639, EC 3.5.4.16). Catalysed by GTP cyclohydrolase IA: folE.
(5) 7,8-Dihydroneopterin 3'-triphosphate => Dihydroneopterin phosphate. Reaction R04638. No gene is listed for this step.
(6) Dihydroneopterin phosphate => 7,8-Dihydroneopterin. Reaction R04621. No gene is listed for this step.
  Alternative to steps 5-6: 7,8-Dihydroneopterin 3'-triphosphate => 7,8-Dihydroneopterin. 7,8-Dihydroneopterin 3'-triphosphate + 3 H2O <=> 7,8-Dihydroneopterin + 3 Orthophosphate (R04620, EC 3.1.3.1). Catalysed by alkaline phosphatase D: H6H00_12470.
(7) 7,8-Dihydroneopterin => 6-(Hydroxymethyl)-7,8-dihydropterin. 7,8-Dihydroneopterin <=> Glycolaldehyde + 6-(Hydroxymethyl)-7,8-dihydropterin (R03504, EC 4.1.2.25). Catalysed by 7,8-dihydroneopterin aldolase/epimerase/oxygenase: folB (H6H00_08840).
(8) 6-(Hydroxymethyl)-7,8-dihydropterin => 6-Hydroxymethyl-7,8-dihydropterin diphosphate. ATP + 6-(Hydroxymethyl)-7,8-dihydropterin <=> AMP + 6-Hydroxymethyl-7,8-dihydropterin diphosphate (R03503, EC 2.7.6.3). Catalysed by 2-amino-4-hydroxy-6-hydroxymethyldihydropteridine diphosphokinase: folK (H6H00_08835).
(9) From the product of step 7: 6-(Hydroxymethyl)-7,8-dihydropterin => Dihydropteroate. 6-(Hydroxymethyl)-7,8-dihydropterin + 4-Aminobenzoate <=> Dihydropteroate + H2O (R03066, EC 2.5.1.15). Catalysed by dihydropteroate synthase: folP (H6H00_03560), folP (H6H00_08845).
(10) From the product of step 8: 6-Hydroxymethyl-7,8-dihydropterin diphosphate => Dihydropteroate. 6-Hydroxymethyl-7,8-dihydropterin diphosphate + 4-Aminobenzoate <=> Diphosphate + Dihydropteroate (R03067, EC 2.5.1.15). Catalysed by dihydropteroate synthase: folP.
(11) Dihydropteroate => Dihydrofolate. ATP + Dihydropteroate + L-Glutamate <=> ADP + Orthophosphate + Dihydrofolate (R02237, EC 6.3.2.12, 6.3.2.17). Catalysed by dihydrofolate synthase / folylpolyglutamate synthase: H6H00_15710.
(12) Dihydrofolate <=> Tetrahydrofolate. Reaction R00936 or R00939. No gene is listed for this step.

Molybdenum cofactor biosynthesis, GTP => molybdenum cofactor (module M00880, partly present)
(1) GTP => (8S)-3',8-Cyclo-7,8-dihydroguanosine 5'-triphosphate. GTP + S-Adenosyl-L-methionine + Reduced acceptor <=> (8S)-3',8-Cyclo-7,8-dihydroguanosine 5'-triphosphate + 5'-Deoxyadenosine + L-Methionine + Acceptor (R09394, EC 4.1.99.22). Catalysed by GTP 3',8-cyclase: moaA (H6H00_11070).
(2) (8S)-3',8-Cyclo-7,8-dihydroguanosine 5'-triphosphate => Precursor Z. (8S)-3',8-Cyclo-7,8-dihydroguanosine 5'-triphosphate + H2O <=> Precursor Z + Diphosphate (R11372, EC 4.6.1.17). Catalysed by cyclic pyranopterin monophosphate synthase: moaC (H6H00_10710).
(3) Precursor Z => Molybdopterin. Precursor Z + 2 Thiocarboxy-[sulfur-carrier protein] <=> Molybdopterin + 2 Sulfur-carrier protein (R09395, EC 2.8.1.12). Catalysed by molybdopterin synthase catalytic subunit: H6H00_10700.
(4) Molybdopterin => Adenylated molybdopterin. Reaction R09726. No gene is listed for this step.
(5) Adenylated molybdopterin => Molybdoenzyme molybdenum cofactor. Adenylated molybdopterin + Molybdate <=> Molybdoenzyme molybdenum cofactor + AMP + H2O (R09735, EC 2.10.1.1). Catalysed by molybdopterin molybdotransferase: H6H00_04475, H6H00_10830, H6H00_16200.

Further reactions
  GTP => 2,5-Diamino-6-(5-phospho-D-ribosylamino)pyrimidin-4(3H)-one. GTP + 4 H2O <=> Formate + 2,5-Diamino-6-(5-phospho-D-ribosylamino)pyrimidin-4(3H)-one + 2 Orthophosphate (R00425, EC 3.5.4.25). Catalysed by 3,4-dihydroxy 2-butanone 4-phosphate synthase / GTP cyclohydrolase II: H6H00_08210, ribB (H6H00_08495), H6H00_19360, ribB (H6H00_19670), H6H00_22775.
  7,8-Dihydroneopterin => 7,8-Dihydroxanthopterin. 7,8-Dihydroneopterin + Oxygen <=> 7,8-Dihydroxanthopterin + Formate + Glycolaldehyde (R11037, EC 1.13.11.81). Catalysed by 7,8-dihydroneopterin aldolase/epimerase/oxygenase: folB.
  7,8-Dihydroneopterin <=> 7,8-Dihydromonapterin (R11073, EC 5.1.99.8). Catalysed by 7,8-dihydroneopterin aldolase/epimerase/oxygenase: folB.
  Tetrahydrofolate <=> THF-L-glutamate. ATP + Tetrahydrofolate + L-Glutamate <=> ADP + Orthophosphate + THF-L-glutamate (R00942, EC 6.3.2.17). Catalysed by dihydrofolate synthase / folylpolyglutamate synthase: H6H00_15710.
  4a-Hydroxytetrahydrobiopterin => Dihydrobiopterin. 4a-Hydroxytetrahydrobiopterin <=> Dihydrobiopterin + H2O (R04734, EC 4.2.1.96). Catalysed by 4a-hydroxytetrahydrobiopterin dehydratase: H6H00_14095.
  Chorismate => 4-Amino-4-deoxychorismate. Chorismate + L-Glutamine <=> 4-Amino-4-deoxychorismate + L-Glutamate (R01716, EC 2.6.1.85). Catalysed by para-aminobenzoate synthetase component II: H6H00_08095.
  THF-polyglutamate <=> THF-polyglutamate. ATP + THF-polyglutamate(n) + L-Glutamate <=> ADP + Orthophosphate + THF-polyglutamate(n+1) (R04241, EC 6.3.2.17). Catalysed by dihydrofolate synthase / folylpolyglutamate synthase: H6H00_15710.
